Organism: Lotus japonicus
Source: MapMan bin assignment (PLAZA 5.0)

Genes assigned to this bin (3):
- Lj4g0017613
- Lj6g0000873
- Lj6g0025051

MapMan bin: Carbohydrate metabolism > nucleotide sugar biosynthesis > UDP-L-arabinose biosynthesis > UDP-D-xylose 4-epimerase
Identifier: 3.13.7.1
Parent bin: Carbohydrate metabolism > nucleotide sugar biosynthesis > UDP-L-arabinose biosynthesis
